# Cell cycle organisation > mitosis and meiosis > sister chromatid separation > cohesin dissociation

Organism: Cenchrus purpureus
Source: MapMan bin assignment (PLAZA 5.0)

Cell cycle organisation > mitosis and meiosis > sister chromatid separation > cohesin dissociation > centromeric cohesion protection factor (SGO) (5):
- GWHGAORA047074
- GWHGAORA018173
- GWHGAORA052375
- GWHGAORA009255
- GWHGAORA018181

Cell cycle organisation > mitosis and meiosis > sister chromatid separation > cohesin dissociation > separase (ESP1) (5):
GWHGAORA025425 GWHGAORA028838 GWHGAORA057718 GWHGAORA060882 GWHGAORA060946

Identifier: 13.3.4.4
Parent bin: Cell cycle organisation > mitosis and meiosis > sister chromatid separation
Child terms with annotated genes: Cell cycle organisation > mitosis and meiosis > sister chromatid separation > cohesin dissociation > centromeric cohesion protection factor (SGO) (5); Cell cycle organisation > mitosis and meiosis > sister chromatid separation > cohesin dissociation > separase (ESP1) (5)
